One subsystem of 679663.3 (emmamglass/ProbioticsAndWomensHealth), a genome-scale metabolic model of Corynebacterium canis: 3 reactions and 7 genes.
The model file names no subsystems; reactions are grouped by the subsystem or pathway that their identifiers have in BiGG, VMH, KEGG or MetaCyc, so a group may be only a fragment of its pathway.
The model names genes by KEGG entries, such as chm:B842_03620. These are probably homologs, not this organism's own genes.

1. glutarate-semialdehyde:NAD+ oxidoreductase, EC 1.2.1.20
   5-Oxopentanoate + H2O + NAD <-> Glutarate + NADH + 2 H+  (cytosol)
   Genes: chm:B842_03620 or cmv:CMUST_12380 or cmv:CMUST_01575 or cvt:B843_11770

2. L-lysine 6-monooxygenase (NADPH), EC 1.14.13.59
   L-Lysine + NADPH + O2 -> N6-Hydroxy-L-lysine + H2O + NADP  (cytosol)
   Genes: sesp:BN6_51340 or slc:SL103_10275

3. Acetyl-CoA:N6-hydroxy-L-lysine 6-acetyltransferase, EC 2.3.1.102
   Acetyl-CoA + N6-Hydroxy-L-lysine -> N6-Acetyl-N6-hydroxylysine + CoA  (cytosol)
   Genes: ssx:SACTE_4962

Subsystem: Lysine degradation